Solute transport > carrier-mediated transport > TOC superfamily
Dioscorea dumetorum, MapMan bin assignment (PLAZA 5.0)

Identifier: 24.2.6
Parent bin: Solute transport > carrier-mediated transport
Child terms with annotated genes: Solute transport > carrier-mediated transport > TOC superfamily > sugar efflux transporter (SWEET) (21); Solute transport > carrier-mediated transport > TOC superfamily > transport protein (TSUP) (6); Solute transport > carrier-mediated transport > TOC superfamily > transport protein (NiCoT) (2)

Solute transport > carrier-mediated transport > TOC superfamily > sugar efflux transporter (SWEET) (21):
- DDU027G0010
- DDU027G0071
- DDU027G0136
- DDU049G0100
- DDU049G0506
- DDU256G0503
- DDU256G0522
- DDU308G0005
- DDU313G0016
- DDU314G0132
- DDU445G0130
- DDU512G0012
- DDU512G0379
- DDU521G0435
- DDU524G0479
- DDU556G0600
- DDU606G0013
- DDU613G0434
- DDU756G0006
- DDU853G0005
- DDU853G0011

Solute transport > carrier-mediated transport > TOC superfamily > transport protein (TSUP) (6):
DDU345G0014, DDU407G0104, DDU565G0337, DDU556G0253, DDU693G0493, DDU613G0429

Solute transport > carrier-mediated transport > TOC superfamily > transport protein (NiCoT) (2):
- DDU086G0001
- DDU421G0146
